Organism: Nitrosomonas supralitoralis. Proteins placed by automatic annotation (unreviewed entries).

Member: thymidylate synthase (EC 2.1.1.45). Genes: thyA (C7H79_01065, A0A2P7NZI1)
  dUMP + (6R)-5,10-methylene-5,6,7,8-tetrahydrofolate = 7,8-dihydrofolate + dTMP [RHEA:12104]

Pathway: dTTP biosynthesis (pyrimidine metabolism) in Nitrosomonas supralitoralis.
